Glycerol degradation via glycerol kinase pathway in Lachnoanaerobaculum saburreum F0468

Class: Polyol metabolism. Proteins placed by automatic annotation (unreviewed entries).

Sub-pathway: sn-glycerol 3-phosphate from glycerol
Step 1 of 1: glycerol kinase (EC 2.7.1.30). Genes: glpK (HMPREF9970_1837, I0R422)
  glycerol + ATP = sn-glycerol 3-phosphate + ADP + H(+) [RHEA:21644]
